# Chromatin organisation > post-translational histone modification > histone phosphorylation > protein kinase (MLK)

Organism: Arabidopsis thaliana
Source: MapMan bin assignment (PLAZA 5.0)

Genes assigned to this bin (5):
- AT2G25760 (Protein kinase family protein)
- AT3G03930 (kinase-like protein)
- AT3G03940 (Protein kinase family protein)
- AT3G13670 (Protein kinase family protein)
- AT5G18190 (Protein kinase family protein)

Identifier: 12.3.5.2
Parent bin: Chromatin organisation > post-translational histone modification > histone phosphorylation
